Purine nucleoside salvage in Propioniciclava flava

Class: Purine metabolism. Proteins placed by automatic annotation (unreviewed entries).

Member: purine-nucleoside phosphorylase (EC 2.4.2.1). Genes: C1706_09880 (A0A4Q2EEC6)
  a purine 2'-deoxy-D-ribonucleoside + phosphate = a purine nucleobase + 2-deoxy-alpha-D-ribose 1-phosphate [RHEA:36431]
